Coenzyme metabolism > FMN/FAD biosynthesis > FMN hydrolase
Fragaria vesca, MapMan bin assignment (PLAZA 5.0)

Identifier: 7.10.10
Parent bin: Coenzyme metabolism > FMN/FAD biosynthesis

Genes assigned to this bin (1):
- FvH4_6g00710
